Pathway: Folate transport and metabolism - Fulvivirga ligni
KEGG pathway flw04981
Organism: Fulvivirga ligni (Prokaryotes > Bacteria > Bacteroidota > Fulvivirga)
Projected from a reference pathway through KEGG orthologs, so not all of it need apply to this organism.
Class: Organismal Systems > Digestive system

Genes
  LVD16_01650: 5-formyltetrahydrofolate cyclo-ligase [K01934; EC 6.3.3.2]
  LVD16_10340: dihydrofolate reductase [K00287; EC 1.5.1.3]
  LVD16_05860: serine hydroxymethyltransferase [K00600; EC 2.1.2.1]
  thyA (LVD16_15475): thymidylate synthase [K00560; EC 2.1.1.45]
  metH (LVD16_15725): methionine synthase [K00548; EC 2.1.1.13]
